Cationic antimicrobial peptide (CAMP) resistance - Azospira inquinata
KEGG pathway aiq01503
Organism: Azospira inquinata (Prokaryotes > Bacteria > Betaproteobacteria > Azospira)
Genes are placed on KEGG's reference pathway by orthology. The organism may not use every step.
Only part of this genome's gene assignments is listed here.
Class: Human Diseases > Drug resistance: antimicrobial

Interactions and regulation (reference wiring, genes placed by orthology)
  Key: -> activation, -| inhibition, => induced expression, =| repressed expression, --- binding, -+- dissociation, ..> indirect effect, -/- lost interaction, ... state change.
  Azoinq_09610 [cpxR]/Azoinq_14005 [cpxR] => Azoinq_03050 [amiABC]/Azoinq_06800 [amiABC]; Azoinq_10130 [degP]; Azoinq_07665 [dsbA]; Azoinq_11970 [PPIA]
  lpxA -> KDO2-lipid A

Genes
  lpxA (Azoinq_00155): acyl-ACP--UDP-N-acetylglucosamine O-acyltransferase [K00677; EC 2.3.1.129]
  Azoinq_03050: N-acetylmuramoyl-L-alanine amidase [K01448; EC 3.5.1.28]
  Azoinq_06800: N-acetylmuramoyl-L-alanine amidase [K01448; EC 3.5.1.28]
  Azoinq_07665: thiol:disulfide interchange protein DsbA/DsbL [K03673; EC 1.8.4.15]
  Azoinq_11970: peptidyl-prolyl cis-trans isomerase [K03767; EC 5.2.1.8]
  Azoinq_10130: DegQ family serine endoprotease [K04771; EC 3.4.21.107]
  Azoinq_09610: response regulator transcription factor [K07662]
  Azoinq_14005: response regulator transcription factor [K07662]
  Azoinq_01830: glycosyltransferase [K10012; EC 2.4.2.53]
  Azoinq_08645: TolC family outer membrane protein [K12340]
  pagP (Azoinq_10175): lipid IV(A) palmitoyltransferase PagP [K12973; EC 2.3.1.251]
